cycloartenol biosynthesis

Organism: Dianthus caryophyllus
Source: CarnationCyc enzyme list, placed on PMN pathways by enzyme name (computationally predicted pathway/genome database)

Steps:
1. (3S)-2,3-epoxy-2,3-dihydrosqualene => cycloartenol (EC 5.4.99.8; CYCLOARTENOL-SYNTHASE-RXN)
   enzyme: cycloartenol synthase, encoded by DCA36237, DCA1641

Genes (2): DCA36237, DCA1641

Identifier: PWY-8028
Pathway class: Sterol Biosynthesis; Triterpenoid Biosynthesis
Linked pathways: cycloartenol -> ergosterol biosynthesis II; (3S)-2,3-epoxy-2,3-dihydrosqualene -> epoxysqualene biosynthesis
Evidence in the reference record: experimental
References: PMID 18154734

Summary (from the reference record of this pathway):
Oxidosqualene cyclases (OSCs) are among the most conserved sterol bosynthetic enzymes at the sequence level, and homologues have been detected in all species capable of sterol synthesis. There are two main types of sterols-producing OSCs based on the end product of the cyclization: EC 5.4.99.7, lanosterol synthase, which is found in animals, fungi, choanozoa, trypanosomatids, dinoflagellates, and some bacteria such as Methylococcus capsulatus; and EC 5.4.99.8, cycloartenol synthase, which is found in higher plants, red and green algae, amoebozoa, diatoms, euglenids, heterolobosea and some bacteria such as Stigmatella aurantiaca (see cycloartenol biosynthesis) [PMID 12519197, 24596261]. A rare third type is EC 5.4.99.47, parkeol synthase [PMID 21526825]. The reaction catalyzed by OSCs is remarkably complex [PMID 16754609]. The key steps in the cyclization include: 1. Positioning of squalene 2,3-epoxide in a prefolded configuration within the active site. 2. Protonation of the epoxide group by a catalytic acid. 3. Ring formation, during which cation intermediates are stabilized by cation–π interactions with aromatic residues of the active site, followed by migration of the cation out to C20. 4. Skeletal rearrangement via hydride- and methyl-shifts (largely spontaneous) as the proton migrates back to a region of high π-electron density around the B/C rings. 5. Deprotonation by basic residues to quench the final protosteryl cation; the position of the deprotonation determines the OSC product (lanosterol versus cycloartenol). It has been proposed that the ancestral sterol biosynthesis pathway produced cycloartenol as a final product, and that the evolution of the pathway beyond cycloartenol took place only as a result of the rising concentrations of oxygen in the atmosphere following the onset of photosynthesis [PMID 9383366].
